Molybdopterin biosynthesis in Centipeda infelix ATCC 43532

Class: Cofactor biosynthesis. Proteins placed by automatic annotation (unreviewed entries).

Member: molybdopterin molybdotransferase (EC 2.10.1.1). Genes: HMPREF9334_01722 (G5GRA0), HMPREF9334_01723 (G5GRA1)
  adenylyl-molybdopterin + molybdate = Mo-molybdopterin + AMP + H(+) [RHEA:35047]
Member: GTP 3',8-cyclase (EC 4.1.99.22). Genes: moaA (HMPREF9334_01724, G5GRA2)
  GTP + AH2 + S-adenosyl-L-methionine = (8S)-3',8-cyclo-7,8-dihydroguanosine 5'-triphosphate + 5'-deoxyadenosine + L-methionine + A + H(+) [RHEA:49576]
Member: cyclic pyranopterin monophosphate synthase (EC 4.6.1.17). Genes: moaC (HMPREF9334_01721, G5GR99)
  (8S)-3',8-cyclo-7,8-dihydroguanosine 5'-triphosphate = cyclic pyranopterin phosphate + diphosphate [RHEA:49580]
Other members. Genes: HMPREF9334_01725 (G5GRA3)
